# Biosynthesis of various antibiotics - Streptantibioticus cattleyicolor NRRL 8057 = DSM 46488
KEGG pathway sct00998
Organism: Streptantibioticus cattleyicolor NRRL 8057 = DSM 46488 (Prokaryotes > Bacteria > Actinomycetota > Streptantibioticus)
Derived from the reference map by orthology, which does not show that the pathway is active here.
Class: Metabolism > Biosynthesis of other secondary metabolites

## Reactions
* Pentalenene => Pentalen-13-al. Pentalenene + 4 Reduced ferredoxin + 4 H+ + 2 Oxygen <=> Pentalen-13-al + 4 Oxidized ferredoxin + 3 H2O (R09814, EC 1.14.15.32). Catalysed by pentalenene oxygenase: ptlI (SCAT_p0090).
* Anthraniloyl-CoA => 2-Methylquinolin-4-ol. Anthraniloyl-CoA + 2 Malonyl-CoA <=> 2-Methylquinolin-4-ol + 3 CO2 + 3 CoA (R12049, EC 2.3.1.-). Catalysed by acyl carrier protein: acpP (SCAT_1493), SCAT_4273, acpA (SCAT_5461), SCAT_5609, SCAT_p1255, acpP (SCAT_p1303).
* L-Aspartate => (2S)-2-Nitrobutanedioate. L-Aspartate + 3 NADPH + 3 H+ + 3 Oxygen <=> (2S)-2-Nitrobutanedioate + 3 NADP+ + 4 H2O (R12907, EC 1.14.13.248). Catalysed by L-aspartate N-monooxygenase (nitrosuccinate-forming): SCAT_5479.
* (2S)-2-Nitrobutanedioate => Nitrite. (2S)-2-Nitrobutanedioate <=> Fumarate + Nitrite (R12947, EC 4.3.99.5). Catalysed by nitrosuccinate lyase: pcaB (SCAT_5480).
* 1-Deoxypentalenate => Pentalenate. 1-Deoxypentalenate + Reduced ferredoxin + Oxygen <=> Pentalenate + Oxidized ferredoxin + H2O (R10158, EC 1.14.15.11). Catalysed by pentalenic acid synthase: CYP105D (SCAT_0296).
* O-Phospho-L-serine => N-[(2S)-2-Amino-2-carboxyethyl]-L-glutamate. O-Phospho-L-serine + L-Glutamate <=> N-[(2S)-2-Amino-2-carboxyethyl]-L-glutamate + Orthophosphate (R11705, EC 2.5.1.140). Catalysed by N-(2-amino-2-carboxyethyl)-L-glutamate synthase: cysK (SCAT_2691).
